L-histidine biosynthesis in Microvirga vignae

Class: Amino-acid biosynthesis. Proteins placed by automatic annotation (unreviewed entries).

Sub-pathway: L-histidine from 5-phospho-alpha-D-ribose 1-diphosphate
Step 1 of 9: ATP phosphoribosyltransferase (EC 2.4.2.17). Genes: hisG (AA309_19450, A0A0H1RG31)
  1-(5-phospho-beta-D-ribosyl)-ATP + diphosphate = 5-phospho-alpha-D-ribose 1-diphosphate + ATP [RHEA:18473]
Step 2 of 9: phosphoribosyl-ATP diphosphatase (EC 3.6.1.31). Genes: hisE (AA309_05040, A0A0H1RGC5)
  1-(5-phospho-beta-D-ribosyl)-ATP + H2O = 1-(5-phospho-beta-D-ribosyl)-5'-AMP + diphosphate + H(+) [RHEA:22828]
Step 3 of 9: phosphoribosyl-AMP cyclohydrolase (EC 3.5.4.19); phosphoribosyl-ATP diphosphatase (EC 3.6.1.31). Genes: hisI (AA309_07545, A0A0H1RFQ6)
  1-(5-phospho-beta-D-ribosyl)-5'-AMP + H2O = 1-(5-phospho-beta-D-ribosyl)-5-[(5-phospho-beta-D-ribosylamino)methylideneamino]imidazole-4-carboxamide [RHEA:20049]
  1-(5-phospho-beta-D-ribosyl)-ATP + H2O = 1-(5-phospho-beta-D-ribosyl)-5'-AMP + diphosphate + H(+) [RHEA:22828]
Step 4 of 9: 1-(5-phosphoribosyl)-5-[(5-phosphoribosylamino)methylideneamino]imidazole-4-carboxamide isomerase (EC 5.3.1.16). Genes: hisA (AA309_05050, A0A0H1RFA7)
  1-(5-phospho-beta-D-ribosyl)-5-[(5-phospho-beta-D-ribosylamino)methylideneamino]imidazole-4-carboxamide = 5-[(5-phospho-1-deoxy-D-ribulos-1-ylimino)methylamino]-1-(5-phospho-beta-D-ribosyl)imidazole-4-carboxamide [RHEA:15469]
Step 5 of 9: imidazole glycerol-phosphate synthase (EC 4.3.2.10). Genes: hisF (AA309_05045, A0A0H1RML2)
  5-[(5-phospho-1-deoxy-D-ribulos-1-ylimino)methylamino]-1-(5-phospho-beta-D-ribosyl)imidazole-4-carboxamide + L-glutamine = D-erythro-1-(imidazol-4-yl)glycerol 3-phosphate + 5-amino-1-(5-phospho-beta-D-ribosyl)imidazole-4-carboxamide + L-glutamate + H(+) [RHEA:24793]
Step 5 of 9: imidazole glycerol-phosphate synthase (EC 4.3.2.10); glutaminase (EC 3.5.1.2). Genes: hisH (AA309_05055, A0A0H1RFK6)
  5-[(5-phospho-1-deoxy-D-ribulos-1-ylimino)methylamino]-1-(5-phospho-beta-D-ribosyl)imidazole-4-carboxamide + L-glutamine = D-erythro-1-(imidazol-4-yl)glycerol 3-phosphate + 5-amino-1-(5-phospho-beta-D-ribosyl)imidazole-4-carboxamide + L-glutamate + H(+) [RHEA:24793]
  L-glutamine + H2O = L-glutamate + NH4(+) [RHEA:15889]
Step 6 of 9: imidazoleglycerol-phosphate dehydratase (EC 4.2.1.19). Genes: hisB (AA309_05065, A0A0H1RGC8)
  D-erythro-1-(imidazol-4-yl)glycerol 3-phosphate = 3-(imidazol-4-yl)-2-oxopropyl phosphate + H2O [RHEA:11040]
Step 7 of 9: histidinol-phosphate transaminase (EC 2.6.1.9). Genes: hisC (AA309_16045, A0A0H1R9P7), hisC (AA309_24715, A0A0H1RDD7)
  L-histidinol phosphate + 2-oxoglutarate = 3-(imidazol-4-yl)-2-oxopropyl phosphate + L-glutamate [RHEA:23744]
Step 8 of 9: histidinol-phosphatase (EC 3.1.3.15). Genes: AA309_23175 (A0A0H1R6S7)
  L-histidinol phosphate + H2O = L-histidinol + phosphate [RHEA:14465]
Step 9 of 9: histidinol dehydrogenase (EC 1.1.1.23). Genes: hisD (AA309_23970, A0A0H1RDT1)
  L-histidinol + 2 NAD(+) + H2O = L-histidine + 2 NADH + 3 H(+) [RHEA:20641]
